A KEGG organism pathway
Organism: Xiphophorus hellerii (green swordtail) (Eukaryotes > Animals > Fishes > other Teleostei)
Genes are placed on KEGG's reference pathway by orthology. The organism may not use every step.

[Reaction sequence 1]
1) alpha-D-Glucose => alpha-D-Glucose 6-phosphate. ATP + alpha-D-Glucose <=> ADP + alpha-D-Glucose 6-phosphate (R01786, EC 2.7.1.1, 2.7.1.2). Catalysed by hexokinase: 116718417, 116718418, 116720227, 116727861, hk2 (116729698); glucokinase: gck (116729225). Alternatively: alpha-D-Glucose + ADP <=> alpha-D-Glucose 6-phosphate + AMP (R09085, EC 2.7.1.147). Catalysed by ADP-dependent glucokinase: adpgk2 (116718732), adpgk (116736635).
2) alpha-D-Glucose 6-phosphate <=> D-Fructose 6-phosphate (R13199, EC 5.3.1.9). Catalysed by glucose-6-phosphate isomerase: gpib (116719036), gpia (116731710).
3) D-Fructose 6-phosphate => D-Fructose 1,6-bisphosphate. ATP + D-Fructose 6-phosphate <=> ADP + D-Fructose 1,6-bisphosphate (R00756, EC 2.7.1.11). Catalysed by 6-phosphofructokinase 1: pfkmb (116711067), pfkpa (116711500), pfkp (116720894), 116723370, pfkma (116726676).
4) D-Fructose 1,6-bisphosphate <=> Glycerone phosphate + D-Glyceraldehyde 3-phosphate (R01068, EC 4.1.2.13). Catalysed by fructose-bisphosphate aldolase, class I: 116708057, aldob (116713946), aldoab (116727071), aldocb (116728579).
5) Glycerone phosphate <=> D-Glyceraldehyde 3-phosphate. D-Glyceraldehyde 3-phosphate <=> Glycerone phosphate (R01015, EC 5.3.1.1). Catalysed by triosephosphate isomerase (TIM): tpi1b (116717606), 116731103.
6) D-Glyceraldehyde 3-phosphate <=> 3-Phospho-D-glyceroyl phosphate. D-Glyceraldehyde 3-phosphate + Orthophosphate + NAD+ <=> 3-Phospho-D-glyceroyl phosphate + NADH + H+ (R01061, EC 1.2.1.12). Catalysed by glyceraldehyde 3-phosphate dehydrogenase (phosphorylating): gapdh (116717134), 116731719; glyceraldehyde-3-phosphate dehydrogenase (phosphorylating), spermatogenic: gapdhs (116717337).
7) 3-Phospho-D-glyceroyl phosphate <=> 3-Phospho-D-glycerate. ATP + 3-Phospho-D-glycerate <=> ADP + 3-Phospho-D-glyceroyl phosphate (R01512, EC 2.7.2.3). Catalysed by phosphoglycerate kinase: pgk1 (116728313).
8) 3-Phospho-D-glycerate <=> 2-Phospho-D-glycerate. 2-Phospho-D-glycerate <=> 3-Phospho-D-glycerate (R01518, EC 5.4.2.11). Catalysed by 2,3-bisphosphoglycerate-dependent phosphoglycerate mutase: 116713633, pgam1b (116720543), pgam2 (116725000); bisphosphoglycerate/phosphoglycerate mutase: bpgm (116708874).
9) 2-Phospho-D-glycerate <=> Phosphoenolpyruvate. 2-Phospho-D-glycerate <=> Phosphoenolpyruvate + H2O (R00658, EC 4.2.1.11). Catalysed by enolase 1/2/3: eno1b (116709910), eno2 (116717435), eno1a (116726128), 116731102, eno3 (116732020), 116734008; enolase 4: eno4 (116712743).
10) Phosphoenolpyruvate => Pyruvate. ATP + Pyruvate <=> ADP + Phosphoenolpyruvate (R00200, EC 2.7.1.40). Catalysed by pyruvate kinase: 116709970, pklr (116714073), pkma (116718057).

[Reaction sequence 2]
1) Oxaloacetate => Phosphoenolpyruvate. GTP + Oxaloacetate <=> GDP + Phosphoenolpyruvate + CO2 (R00431, EC 4.1.1.32). Catalysed by phosphoenolpyruvate carboxykinase (GTP): pck1 (116709707), pck2 (116711536). Alternatively: ITP + Oxaloacetate <=> IDP + Phosphoenolpyruvate + CO2 (R00726, EC 4.1.1.32). Catalysed by phosphoenolpyruvate carboxykinase (GTP): pck1, pck2.
2) Phosphoenolpyruvate <=> 2-Phospho-D-glycerate. Reaction R00658 (eno1b, eno2, eno1a, 116731102, eno3, 116734008, eno4), as in step 9 of reaction sequence 1.
3) 2-Phospho-D-glycerate <=> 3-Phospho-D-glycerate. Reaction R01518 (116713633, pgam1b, pgam2, bpgm), as in step 8 of reaction sequence 1.
4) 3-Phospho-D-glycerate <=> 3-Phospho-D-glyceroyl phosphate. Reaction R01512 (pgk1), as in step 7 of reaction sequence 1.
5) 3-Phospho-D-glyceroyl phosphate <=> D-Glyceraldehyde 3-phosphate. Reaction R01061 (gapdh, 116731719, gapdhs), as in step 6 of reaction sequence 1.
6) D-Glyceraldehyde 3-phosphate <=> Glycerone phosphate. Reaction R01015 (tpi1b, 116731103), as in step 5 of reaction sequence 1.
7) Glycerone phosphate + D-Glyceraldehyde 3-phosphate <=> D-Fructose 1,6-bisphosphate. Reaction R01068 (116708057, aldob, aldoab, aldocb), as in step 4 of reaction sequence 1.
8) D-Fructose 1,6-bisphosphate => D-Fructose 6-phosphate. D-Fructose 1,6-bisphosphate + H2O <=> D-Fructose 6-phosphate + Orthophosphate (R00762, EC 3.1.3.11). Catalysed by fructose-1,6-bisphosphatase I: fbp1b (116723796), fbp1a (116729414), fbp2 (116730106).

[Reaction sequence 3]
1) Pyruvate + Thiamin diphosphate => 2-(alpha-Hydroxyethyl)thiamine diphosphate. Pyruvate + Thiamin diphosphate <=> 2-(alpha-Hydroxyethyl)thiamine diphosphate + CO2 (R00014, EC 1.2.4.1). Catalysed by pyruvate dehydrogenase E1 component subunit alpha: pdha1b (116712142), pdha1a (116728364); pyruvate dehydrogenase E1 component subunit beta: pdhb (116710263).
2) 2-(alpha-Hydroxyethyl)thiamine diphosphate + Enzyme N6-(lipoyl)lysine <=> [Dihydrolipoyllysine-residue acetyltransferase] S-acetyldihydrolipoyllysine + Thiamin diphosphate (R03270, EC 1.2.4.1). Catalysed by pyruvate dehydrogenase E1 component subunit alpha: pdha1b, pdha1a; pyruvate dehydrogenase E1 component subunit beta: pdhb.
3) [Dihydrolipoyllysine-residue acetyltransferase] S-acetyldihydrolipoyllysine <=> Acetyl-CoA + Enzyme N6-(dihydrolipoyl)lysine. Acetyl-CoA + Enzyme N6-(dihydrolipoyl)lysine <=> CoA + [Dihydrolipoyllysine-residue acetyltransferase] S-acetyldihydrolipoyllysine (R02569, EC 2.3.1.12). Catalysed by pyruvate dehydrogenase E2 component (dihydrolipoyllysine-residue acetyltransferase): dlat (116728527).
- Alternative to steps 1-3: Pyruvate => Acetyl-CoA. Pyruvate + CoA + NAD+ <=> Acetyl-CoA + CO2 + NADH + H+ (R00209, EC 1.2.1.104). Catalysed by pyruvate dehydrogenase E1 component subunit alpha: pdha1b, pdha1a; pyruvate dehydrogenase E1 component subunit beta: pdhb; dihydrolipoyl dehydrogenase: dld (116709336); pyruvate dehydrogenase E2 component (dihydrolipoyllysine-residue acetyltransferase): dlat.
4) Enzyme N6-(dihydrolipoyl)lysine <=> Enzyme N6-(lipoyl)lysine. Enzyme N6-(dihydrolipoyl)lysine + NAD+ <=> Enzyme N6-(lipoyl)lysine + NADH + H+ (R07618, EC 1.8.1.4). Catalysed by dihydrolipoyl dehydrogenase: dld.

[Further reactions]
- alpha-D-Glucose <=> beta-D-Glucose (R01602, EC 5.1.3.3). Catalysed by aldose 1-epimerase: galm (116713774).
- beta-D-Glucose => beta-D-Glucose 6-phosphate. ATP + beta-D-Glucose <=> ADP + beta-D-Glucose 6-phosphate (R01600, EC 2.7.1.1, 2.7.1.2). Catalysed by hexokinase: 116718417, 116718418, 116720227, 116727861, hk2; glucokinase: gck.
- beta-D-Glucose <=> beta-D-Glucose 6-phosphate. beta-D-Glucose + ADP <=> beta-D-Glucose 6-phosphate + AMP (R09086, EC 2.7.1.147). Catalysed by ADP-dependent glucokinase: adpgk2, adpgk.
- alpha-D-Glucose 6-phosphate => alpha-D-Glucose. alpha-D-Glucose 6-phosphate + H2O <=> alpha-D-Glucose + Orthophosphate (R01788, EC 3.1.3.9). Catalysed by glucose-6-phosphatase: g6pc2 (116722587), g6pc1a.2 (116727031), 116727032, g6pc3 (116727249).
- alpha-D-Glucose 6-phosphate <=> beta-D-Glucose 6-phosphate (R02739, EC 5.3.1.9). Catalysed by glucose-6-phosphate isomerase: gpib, gpia.
- alpha-D-Glucose 6-phosphate <=> beta-D-Fructose 6-phosphate (R02740, EC 5.3.1.9). Catalysed by glucose-6-phosphate isomerase: gpib, gpia.
- 3-Phospho-D-glyceroyl phosphate <=> 2,3-Bisphospho-D-glycerate (R01662, EC 5.4.2.4). Catalysed by bisphosphoglycerate/phosphoglycerate mutase: bpgm.
- 2,3-Bisphospho-D-glycerate <=> 3-Phospho-D-glycerate. 2,3-Bisphospho-D-glycerate + Protein histidine <=> 3-Phospho-D-glycerate + Protein N(tau)-phospho-L-histidine (R01516, EC 5.4.2.11). Catalysed by bisphosphoglycerate/phosphoglycerate mutase: bpgm.
- 2,3-Bisphospho-D-glycerate => 2-Phospho-D-glycerate. 2,3-Bisphospho-D-glycerate + H2O <=> 2-Phospho-D-glycerate + Orthophosphate (R09532, EC 3.1.3.80). Catalysed by multiple inositol-polyphosphate phosphatase / 2,3-bisphosphoglycerate 3-phosphatase: minpp1a (116713683), 116713684, minpp1b (116726578).
- Acetate => Acetyl-CoA. ATP + Acetate + CoA <=> AMP + Diphosphate + Acetyl-CoA (R00235, EC 6.2.1.1). Catalysed by acetyl-CoA synthetase: 116713370, acss2 (116722286), acss2l (116722320), acss1 (116734257).
- Acetaldehyde <=> Acetate. Acetaldehyde + NAD+ + H2O <=> Acetate + NADH + H+ (R00710, EC 1.2.1.3). Catalysed by aldehyde dehydrogenase (NAD+): 116708208, 116708209, 116717076, aldh3a2b (116728983), aldh16a1 (116736062); aldehyde dehydrogenase family 9 member A1: aldh9a1b (116721132), aldh9a1a.1 (116726383); aldehyde dehydrogenase family 7 member A1: aldh7a1 (116726093).
- Acetaldehyde <=> Acetate. Acetaldehyde + NADP+ + H2O <=> Acetate + NADPH + H+ (R00711, EC 1.2.1.5). Catalysed by aldehyde dehydrogenase (NAD(P)+): aldh3b4 (116730232), aldh3b1 (116735679).
- (S)-Lactate <=> Pyruvate. (S)-Lactate + NAD+ <=> Pyruvate + NADH + H+ (R00703, EC 1.1.1.27). Catalysed by L-lactate dehydrogenase: ldha (116734048), ldhbb (116735960), ldhba (116736773).
- Ethanol <=> Acetaldehyde. Ethanol + NADP+ <=> Acetaldehyde + NADPH + H+ (R00746, EC 1.1.1.2). Catalysed by alcohol dehydrogenase (NADP+): akr1a1b (116726253), akr1a1a (116729348).
- Ethanol <=> Acetaldehyde. Ethanol + NAD+ <=> Acetaldehyde + NADH + H+ (R00754, EC 1.1.1.1). Catalysed by S-(hydroxymethyl)glutathione dehydrogenase / alcohol dehydrogenase: 116709604, 116709607, 116709608, 116709609, 116709611, 116714318, 116714319.
- D-Glucose 1-phosphate <=> alpha-D-Glucose 6-phosphate (R00959, EC 5.4.2.2). Catalysed by phosphoglucomutase: 116722262, pgm1 (116725699); phosphoglucomutase / phosphopentomutase: pgm2 (116720452).

[Compounds on the reference map, across all species]
Pyruvate; Acetyl-CoA; D-Glucose; Acetate; Oxaloacetate; Thiamin diphosphate; Phosphoenolpyruvate; Acetaldehyde; D-Fructose 6-phosphate; D-Glucose 1-phosphate; Glycerone phosphate; D-Glyceraldehyde 3-phosphate; (S)-Lactate; 3-Phospho-D-glycerate; beta-D-Glucose; 3-Phospho-D-glyceroyl phosphate; alpha-D-Glucose; D-Fructose 1,6-bisphosphate; Ethanol; 2-Phospho-D-glycerate; alpha-D-Glucose 6-phosphate; 2,3-Bisphospho-D-glycerate; beta-D-Glucose 6-phosphate; Salicin; 2-(alpha-Hydroxyethyl)thiamine diphosphate; Arbutin; Arbutin 6-phosphate; Salicin 6-phosphate; Enzyme N6-(lipoyl)lysine; Enzyme N6-(dihydrolipoyl)lysine; [Dihydrolipoyllysine-residue acetyltransferase] S-acetyldihydrolipoyllysine

The pathway described above: Glycolysis / Gluconeogenesis - Xiphophorus hellerii (green swordtail)
KEGG pathway xhe00010
Class: Metabolism > Carbohydrate metabolism

Glycolysis is the process of converting glucose into pyruvate and generating small amounts of ATP (energy) and NADH (reducing power). It is a central pathway that produces important precursor metabolites: six-carbon compounds of glucose-6P and fructose-6P and three-carbon compounds of glycerone-P, glyceraldehyde-3P, glycerate-3P, phosphoenolpyruvate, and pyruvate. Acetyl-CoA, another important precursor metabolite, is produced by oxidative decarboxylation of pyruvate. When the enzyme genes of this pathway are examined in completely sequenced genomes, the reaction steps of three-carbon compounds from glycerone-P to pyruvate form a conserved core module, which is found in almost all organisms and which sometimes contains operon structures in bacterial genomes. Gluconeogenesis is a synthesis pathway of glucose from noncarbohydrate precursors. It is essentially a reversal of glycolysis with minor variations of alternative paths.

[Modules complete in this genome]
- Glycolysis, core module involving three-carbon compounds (M00002)
- Gluconeogenesis, oxaloacetate => fructose-6P (M00003)
- Glycolysis (Embden-Meyerhof pathway), glucose => pyruvate (M00001)
- Pyruvate oxidation, pyruvate => acetyl-CoA (M00307)

[Related pathways]
- Citrate cycle (TCA cycle); Pentose phosphate pathway; Starch and sucrose metabolism; Pyruvate metabolism; Propanoate metabolism
